D-alanine biosynthesis in Terrilactibacillus tamarindi

Class: Amino-acid biosynthesis. Proteins placed by automatic annotation (unreviewed entries).

Sub-pathway: D-alanine from L-alanine
Step 1 of 1: alanine racemase (EC 5.1.1.1). Genes: GMB86_14150 (A0A6N8CSH6)
  L-alanine = D-alanine [RHEA:20249]
